Organism: Amphritea opalescens. Proteins placed by automatic annotation (unreviewed entries).

Sub-pathway: 3-deoxy-D-manno-octulosonate from D-ribulose 5-phosphate
Step 2 of 3: 3-deoxy-8-phosphooctulonate synthase (EC 2.5.1.55). Genes: kdsA (EH243_11340, A0A430KPV5)
  D-arabinose 5-phosphate + phosphoenolpyruvate + H2O = 3-deoxy-alpha-D-manno-2-octulosonate-8-phosphate + phosphate [RHEA:14053]

Pathway: 3-deoxy-D-manno-octulosonate biosynthesis (carbohydrate biosynthesis) in Amphritea opalescens.
